A KEGG organism pathway
Organism: Sphingosinicella microcystinivorans (Prokaryotes > Bacteria > Alphaproteobacteria > Sphingosinicella)
Genes are placed on KEGG's reference pathway by orthology. The organism may not use every step.

Reactions:
- Delta7-Avenasterol => 5-Dehydroavenasterol. Delta7-Avenasterol + 2 Ferrocytochrome b5 + Oxygen + 2 H+ <=> 5-Dehydroavenasterol + 2 Ferricytochrome b5 + 2 H2O (R07486, EC 1.14.19.20). Catalysed by Delta7-sterol 5-desaturase: SmB9_24670.
- Episterol => 5-Dehydroepisterol. Episterol + 2 Ferrocytochrome b5 + Oxygen + 2 H+ <=> 5-Dehydroepisterol + 2 Ferricytochrome b5 + 2 H2O (R07491, EC 1.14.19.20). Catalysed by Delta7-sterol 5-desaturase: SmB9_24670.
- Lathosterol => 7-Dehydrocholesterol. Lathosterol + 2 Ferrocytochrome b5 + Oxygen + 2 H+ <=> 7-Dehydrocholesterol + 2 Ferricytochrome b5 + 2 H2O (R07215, EC 1.14.19.20). Catalysed by Delta7-sterol 5-desaturase: SmB9_24670.
- Episterol => 5,7,24(28)-Ergostatrienol. Episterol + 2 Ferrocytochrome b5 + Oxygen + 2 H+ <=> 5,7,24(28)-Ergostatrienol + 2 Ferricytochrome b5 + 2 H2O (R07505). Catalysed by Delta7-sterol 5-desaturase: SmB9_24670.

Name of this pathway: Steroid biosynthesis - Sphingosinicella microcystinivorans
KEGG pathway smic00100
Class: Metabolism > Lipid metabolism
